Cell wall organisation > hemicellulose > heteromannan > modification and degradation
Aquilegia oxysepala, MapMan bin assignment (PLAZA 5.0)

Identifier: 21.2.3.2
Parent bin: Cell wall organisation > hemicellulose > heteromannan
Child terms with annotated genes: Cell wall organisation > hemicellulose > heteromannan > modification and degradation > mannan O-acetyltransferase (MOAT) (2); Cell wall organisation > hemicellulose > heteromannan > modification and degradation > endo-beta-1,4-mannanase (12)

Cell wall organisation > hemicellulose > heteromannan > modification and degradation > mannan O-acetyltransferase (MOAT) (2):
Aqoxy5G04132, Aqoxy7G00146

Cell wall organisation > hemicellulose > heteromannan > modification and degradation > endo-beta-1,4-mannanase (12):
Aqoxy1G02418, Aqoxy1G04101, Aqoxy2G02391, Aqoxy3G02560, Aqoxy4G00808, Aqoxy4G03289, Aqoxy5G02107, Aqoxy5G02108, Aqoxy5G02110, Aqoxy5G02111, Aqoxy6G01159, Aqoxy7G02863
